Organism: Aquilegia coerulea. Proteins placed by automatic annotation (unreviewed entries).

Sub-pathway: L-histidine from 5-phospho-alpha-D-ribose 1-diphosphate
Step 1 of 9: ATP phosphoribosyltransferase (EC 2.4.2.17). Genes: AQUCO_11100010v1 (A0A2G5C2N3), AQUCO_03100029v1 (A0A2G5D0E7), AQUCO_01800238v1 (A0A2G5DKN0)
  1-(5-phospho-beta-D-ribosyl)-ATP + diphosphate = 5-phospho-alpha-D-ribose 1-diphosphate + ATP [RHEA:18473]
Step 3 of 9: phosphoribosyl-AMP cyclohydrolase (EC 3.5.4.19); phosphoribosyl-ATP diphosphatase (EC 3.6.1.31). Genes: AQUCO_01500125v1 (A0A2G5DS78)
  1-(5-phospho-beta-D-ribosyl)-5'-AMP + H2O = 1-(5-phospho-beta-D-ribosyl)-5-[(5-phospho-beta-D-ribosylamino)methylideneamino]imidazole-4-carboxamide [RHEA:20049]
  1-(5-phospho-beta-D-ribosyl)-ATP + H2O = 1-(5-phospho-beta-D-ribosyl)-5'-AMP + diphosphate + H(+) [RHEA:22828]
Step 4 of 9: 1-(5-phosphoribosyl)-5-[(5-phosphoribosylamino)methylideneamino]imidazole-4-carboxamide isomerase (EC 5.3.1.16). Genes: AQUCO_00900885v1 (A0A2G5EFS9)
  1-(5-phospho-beta-D-ribosyl)-5-[(5-phospho-beta-D-ribosylamino)methylideneamino]imidazole-4-carboxamide = 5-[(5-phospho-1-deoxy-D-ribulos-1-ylimino)methylamino]-1-(5-phospho-beta-D-ribosyl)imidazole-4-carboxamide [RHEA:15469]
Step 5 of 9: imidazole glycerol-phosphate synthase (EC 4.3.2.10); glutaminase (EC 3.5.1.2). Genes: AQUCO_01700629v1 (A0A2G5DNW3)
  5-[(5-phospho-1-deoxy-D-ribulos-1-ylimino)methylamino]-1-(5-phospho-beta-D-ribosyl)imidazole-4-carboxamide + L-glutamine = D-erythro-1-(imidazol-4-yl)glycerol 3-phosphate + 5-amino-1-(5-phospho-beta-D-ribosyl)imidazole-4-carboxamide + L-glutamate + H(+) [RHEA:24793]
  L-glutamine + H2O = L-glutamate + NH4(+) [RHEA:15889]
Step 6 of 9: imidazoleglycerol-phosphate dehydratase (EC 4.2.1.19). Genes: AQUCO_04900216v1 (A0A2G5CKG5)
  D-erythro-1-(imidazol-4-yl)glycerol 3-phosphate = 3-(imidazol-4-yl)-2-oxopropyl phosphate + H2O [RHEA:11040]
Step 8 of 9: histidinol-phosphatase (EC 3.1.3.15). Genes: AQUCO_01000573v1 (A0A2G5EB49)
  L-histidinol phosphate + H2O = L-histidinol + phosphate [RHEA:14465]
Step 9 of 9: histidinol dehydrogenase (EC 1.1.1.23). Genes: AQUCO_01300383v1 (A0A2G5E194)
  L-histidinol + 2 NAD(+) + H2O = L-histidine + 2 NADH + 3 H(+) [RHEA:20641]

Pathway: L-histidine biosynthesis (amino-acid biosynthesis) in Aquilegia coerulea.
